A KEGG organism pathway
Organism: Undibacterium sp. KW1 (Prokaryotes > Bacteria > Betaproteobacteria > Undibacterium)
The steps and any description are KEGG's general ones. This genome's genes are matched to them by orthology.
Only part of this genome's gene assignments is listed here.

## Genes
* ppk (UNDKW_3112): polyphosphate kinase [K00937; EC 2.7.4.1]
* pnp (UNDKW_3023): polyribonucleotide nucleotidyltransferase [K00962; EC 2.7.7.8]
* pcnB (UNDKW_0656): poly(A) polymerase I [K00970; EC 2.7.7.19]
* eno (UNDKW_2153): enolase [K01689; EC 4.2.1.11]
* rho (UNDKW_1431): transcription termination factor Rho [K03628]
* recQ (UNDKW_3582): ATP-dependent DNA helicase RecQ [K03654; EC 5.6.2.4]
* hfq (UNDKW_2214): host factor-I protein [K03666]
* dnaK (UNDKW_4608): molecular chaperone DnaK [K04043]
* groL (UNDKW_3448): 60 kDa chaperonin [K04077; EC 5.6.1.7]
* UNDKW_5788: hypothetical protein [K05592; EC 5.6.2.7]
* rne (UNDKW_2789): ribonuclease E [K08300; EC 3.1.26.12]
* rhlE (UNDKW_1457): ATP-dependent RNA helicase RhlE [K11927; EC 5.6.2.7]
* rhlE1 (UNDKW_2366): ATP-dependent RNA helicase RhlE [K11927; EC 5.6.2.7]
* rhlE (UNDKW_4975): ATP-dependent RNA helicase RhlE [K11927; EC 5.6.2.7]
* vacB (UNDKW_2221): ribonuclease R [K12573; EC 3.1.13.1]

This pathway is RNA degradation - Undibacterium sp. KW1.
KEGG pathway und03018
Class: Genetic Information Processing > Folding, sorting and degradation
